Galactose metabolism in Methylocapsa palsarum

Class: Carbohydrate metabolism. Proteins placed by automatic annotation (unreviewed entries).

Member: UDP-glucose 4-epimerase (EC 5.1.3.2). Genes: SAMN05444581_11770 (A0A1I4C1R0)
  UDP-alpha-D-glucose = UDP-alpha-D-galactose [RHEA:22168]
